One subsystem of EMBL GEMs Granulicella pectinivorans DSM 21001, a genome-scale metabolic model of Granulicella pectinivorans DSM 21001: 6 reactions and 2 genes.
The model file names no subsystems; reactions are grouped by the subsystem or pathway that their identifiers have in BiGG, VMH, KEGG or MetaCyc, so a group may be only a fragment of its pathway.

1. 3 4 dihydroxyphenylacetate 2 3 dioxygenase, EC 1.13.11.15
   O2 + 3-4-Dihydroxyphenylacetate -> H+ + 2-Hydroxy-5-carboxymethylmuconate-Semialdehyde  (cytosol)

2. 4 carboxy 2 hydroxymuconate 6 semialdehyde dehydrogenase, EC 1.2.1.60
   H2O + NAD+ + 2-Hydroxy-5-carboxymethylmuconate-Semialdehyde -> 2 H+ + NADH + 5-Carboxymethyl-2-hydroxymuconate  (cytosol)

3. 5 carboxymethyl 2 hydroxymuconate delta isomerase, EC 5.3.3.10
   5-Carboxymethyl-2-hydroxymuconate -> 5-Carboxy-2-oxohept-3-enedioate  (cytosol)
   Genes: WP_089838304.1

4. 5 carboxy 2 oxohept 3 enedioate decarboxylation
   H+ + 5-Carboxy-2-oxohept-3-enedioate -> CO2 + 2-Hydroxyhepta-2-4-dienedioate  (cytosol)
   Genes: WP_089836186.1

5. 2hh24dd hydratase
   H2O + 2-Hydroxyhepta-2-4-dienedioate -> 4-Hydroxy-2-ketopimelate  (cytosol)

6. 4h2kpi Lyase, EC 4.1.2.52
   4-Hydroxy-2-ketopimelate -> Pyruvate + Succinic semialdehyde  (cytosol)

Genes: WP_089838304.1, WP_089836186.1

Subsystem: 4 hydroxyphenylacetate catabolism